Vitamin E biosynthesis

Organism: Digitaria exilis
Source: Plant Reactome R-DEX-1119287; GO: vitamin E biosynthetic process (GO:0010189)

Inferred computationally, by protein orthology, from the curated rice pathway; names of forms and residue numbers follow that pathway's proteins.

Part of: Cofactor biosyntheses

Steps, following the curated links (steps without a link are placed after those that make their inputs):

Step 1. Conversion of DMPBQ to gamma-tocopherol
Reaction: 2,3-dimethyl-6-phytyl-1,4-benzoquinone → gamma-tocopherol
Compartment: chloroplast stroma
Where:
  2,3-dimethyl-6-phytyl-1,4-benzoquinone = (R,R)-2,3-dimethyl-6-phytylhydroquinone
Followed by: step 2

Step 2. Conversion of gamma-tocopherol to alpha-tocopherol
Reaction: AdoMet + gamma-tocopherol → AdoHcy + alpha-tocopherol
Compartment: chloroplast stroma
Where:
  AdoMet = S-adenosyl-L-methionine zwitterion
  AdoHcy = S-adenosyl-L-homocysteine zwitterion
  alpha-tocopherol = (R,R,R)-alpha-tocopherol

Step 3. Conversion of MPBQ to delta-tocopherol
Reaction: 2-methyl-6-phytyl-1,4-benzoquinone → delta-tocopherol
Compartment: chloroplast stroma
Enzyme or catalyst: Homologues of 2,3-dimethyl-6-phytyl-1,4-benzoquinone cyclase, tocopherol cyclase activity (EC 5.5.1.24)
Where:
  2-methyl-6-phytyl-1,4-benzoquinone = (R,R)-2-methyl-6-phytylhydroquinone
  Homologues of 2,3-dimethyl-6-phytyl-1,4-benzoquinone cyclase = any of Dexi1B01G0011390, Dexi1A01G0012660
Followed by: step 4

Step 4. Conversion of delta-tocopherol to beta-tocopherol
Reaction: delta-tocopherol + AdoMet → beta-tocopherol + AdoHcy
Compartment: chloroplast stroma
Enzyme or catalyst: Homologues of delta-tocopherol methyltransferase, tocopherol C-methyltransferase activity (EC 2.1.1.95)
Where:
  Homologues of delta-tocopherol methyltransferase = any of Dexi1A01G0024340, Dexi1B01G0023390

Step 5. Conversion of HPP to HGTA
Reaction: HPP + O2 → CO2 + HGTA
Compartment: cytosol
Enzyme or catalyst: Homologues of 4-hydroxylphenyl pyruvate dehydrogenase/glyoxalase family protein, 4-hydroxyphenylpyruvate dioxygenase activity (EC 1.13.11.27)
Where:
  HPP = 3-(4-hydroxyphenyl)pyruvate
  HGTA = homogentisate
  Homologues of 4-hydroxylphenyl pyruvate dehydrogenase/glyoxalase family protein = any of Dexi1A01G0005330, Dexi1B01G0005070, Dexi1B01G0005060
Follows, from another pathway: Tyrosine aminotransferase (in tyrosine degradation I)

Participating genes (7): Dexi1A01G0005330, Dexi1A01G0012660, Dexi1A01G0024340, Dexi1B01G0005060, Dexi1B01G0005070, Dexi1B01G0011390, Dexi1B01G0023390